Organism: Macaca mulatta

Receptors in cell-cell communication lists:
- APP (Amyloid-beta precursor protein (Fragment)): listed by ConnectomeDB2025; inferred from the human pair; PMID 34515635
- FZD1: listed by ConnectomeDB2025; inferred from the human pair; PMID 10557084, 25605717, 28733458
- FZD10: listed by ConnectomeDB2025; inferred from the human pair; PMID 24599775, 28733458
- FZD2: listed by ConnectomeDB2025; inferred from the human pair; PMID 19910923, 25605717, 28733458
- FZD3: listed by ConnectomeDB2025; inferred from the human pair; PMID 18212053
- FZD4: listed by ConnectomeDB2025; inferred from the human pair; PMID 25605717, 27458145, 28733458, 30304675
- FZD5: listed by ConnectomeDB2025; inferred from the human pair; PMID 22753465, 25605717, 28733458, 37014927
- FZD6: listed by ConnectomeDB2025; inferred from the human pair; PMID 21128903, 21665003, 24873871, 30594556
- FZD7: listed by ConnectomeDB2025; inferred from the human pair; PMID 25605717, 28733458
- FZD8: listed by ConnectomeDB2025; inferred from the human pair; PMID 20093360, 22303445, 25605717, 30304675
- GPC3: listed by ConnectomeDB2025; inferred from the human pair; PMID 30963603
- GPC5: listed by ConnectomeDB2025; inferred from the human pair; PMID 27157618
- LGR5: listed by ConnectomeDB2025; inferred from the human pair; PMID 22473993
- LRP5: listed by ConnectomeDB2025; inferred from the human pair; PMID 11336703
- LRP6: listed by ConnectomeDB2025; inferred from the human pair; PMID 12897152, 20093360, 20713706, 30594556, 33545636
- PTK7: listed by ConnectomeDB2025; inferred from the human pair; PMID 21772251, 28420671
- RYK: listed by ConnectomeDB2025; inferred from the human pair; PMID 15454084

Ligand: WNT3A